Organism: Manihot esculenta
Source: MapMan bin assignment (MapMan store resource 540)

Genes assigned to this bin (4):
- LOC110630836 (probable galacturonosyltransferase 9)
- LOC110629909 (galacturonosyltransferase 8)
- LOC110608446 (probable galacturonosyltransferase 9)
- manes.12g047800

MapMan bin: Cell wall organisation > pectin > modification and degradation > pectin-dependent cell adhesion > glycosyltransferase (QUA1)
Identifier: 21.3.5.5.1
Parent bin: Cell wall organisation > pectin > modification and degradation > pectin-dependent cell adhesion
